Retinol metabolism in Gambusia affinis

Class: Cofactor metabolism. Proteins placed by automatic annotation (unreviewed entries).

Member: NADP-retinol dehydrogenase (EC 1.1.1.300). Genes: CCH79_00004236 (A0A315V584)
  all-trans-retinol + NADP(+) = all-trans-retinal + NADPH + H(+) [RHEA:25033]
